Organism: Chlamydomonas reinhardtii
Source: MapMan bin assignment (PLAZA 5.0)

Genes assigned to this bin (1):
- CHLRE_07g318702v5 (uncharacterized protein)

MapMan bin: Protein biosynthesis > ribosome biogenesis > small ribosomal subunit (SSU) > SSU processome > pre-40S ribosomal subunit nuclear assembly > assembly factor (Sof1)
Identifier: 17.1.3.2.1.7
Parent bin: Protein biosynthesis > ribosome biogenesis > small ribosomal subunit (SSU) > SSU processome > pre-40S ribosomal subunit nuclear assembly
